Phosphatidylethanolamine biosynthesis in Streptomyces sedi

Class: Phospholipid metabolism. Proteins placed by automatic annotation (unreviewed entries).

Sub-pathway: phosphatidylethanolamine from CDP-diacylglycerol
Step 2 of 2: phosphatidylserine decarboxylase (EC 4.1.1.65). Genes: psd (FH715_08530, A0A5C4V709)
  a 1,2-diacyl-sn-glycero-3-phospho-L-serine + H(+) = a 1,2-diacyl-sn-glycero-3-phosphoethanolamine + CO2 [RHEA:20828]
